One subsystem of KBase model GCF_000237865.1, a genome-scale metabolic model of Haloquadratum walsbyi C23: 12 reactions and 12 genes.
The model file names no subsystems; reactions are grouped by the subsystem or pathway that their identifiers have in BiGG, VMH, KEGG or MetaCyc, so a group may be only a fragment of its pathway.

1. Nicotinamide ribonucleotide phosphohydrolase, EC 3.1.3.5
   H2O + Nicotinamide ribonucleotide → Phosphate + N-Ribosylnicotinamide  (cytosol)
   Genes: HQRW_RS09220 and HQRW_RS11385

2. Nicotinamide amidohydrolase, EC 3.5.1.19, 3.5.1.4
   H2O + Nicotinamide → NH3 + Niacin  (cytosol)
   Genes: HQRW_RS00365

3. Nicotinate D-ribonucleotide:diphosphate phosphoribosyltransferase, EC 2.4.2.11
   PPi + Nicotinate ribonucleotide ⇌ PRPP + Niacin  (cytosol)
   Genes: HQRW_RS00355 and HQRW_RS05325

4. Nicotinate-nucleotide:pyrophosphate phosphoribosyltransferase (carboxylating), EC 2.4.2.19
   H+ + PRPP + Quinolinate → CO2 + PPi + Nicotinate ribonucleotide  (cytosol)
   Genes: nadC [HQRW_RS12450]

5. Nicotinate D-ribonucleotide phosphohydrolase, EC 3.1.3.5
   H2O + Nicotinate ribonucleotide → Phosphate + Nicotinate D-ribonucleoside  (cytosol)
   Genes: HQRW_RS09220 and HQRW_RS11385

6. ATP:nicotinamide-nucleotide adenylyltransferase, EC 2.7.7.1, 2.7.7.18
   ATP + Nicotinate ribonucleotide → PPi + Deamido-NAD  (cytosol)

7. Deamido-NAD+:L-glutamine amido-ligase (AMP-forming), EC 6.3.5.1
   H2O + ATP + L-Glutamine + Deamido-NAD → NAD + PPi + AMP + L-Glutamate + 2 H+  (cytosol)
   Genes: HQRW_RS08430

8. deamido-NAD+:ammonia ligase (AMP-forming), EC 6.3.1.5, 6.3.5.1
   ATP + NH3 + Deamido-NAD → NAD + PPi + AMP + 2 H+  (cytosol)
   Genes: HQRW_RS00570 and HQRW_RS08430

9. ATP:nicotinamide-nucleotide adenylyltransferase, EC 2.7.7.1, 2.7.7.18
   ATP + Nicotinamide ribonucleotide ⇌ NAD + PPi  (cytosol)
   Genes: HQRW_RS00950

10. ATP:NAD+ 2'-phosphotransferase, EC 2.7.1.23
   ATP + NAD ⇌ NADP + ADP + H+  (cytosol)
   Genes: HQRW_RS02640

11. L-aspartate:oxygen oxidoreductase, EC 1.4.3.16
   O2 + L-Aspartate → H2O2 + H+ + Iminoaspartate  (cytosol)
   Genes: HQRW_RS12445

12. glycerone phosphate:iminosuccinate alkyltransferase (cyclizing), EC 2.5.1.72
   Glycerone-phosphate + Iminoaspartate → 2 H2O + Phosphate + Quinolinate  (cytosol)
   Genes: nadA [HQRW_RS12440]

Subsystem: Nicotinate and nicotinamide metabolism